A KEGG organism pathway
Organism: Fusobacterium polymorphum (Prokaryotes > Bacteria > Fusobacteriota > Fusobacterium)
Derived from the reference map by orthology, which does not show that the pathway is active here.

## Reactions
  L-Glutamate => 4-Aminobutanoate. L-Glutamate <=> 4-Aminobutanoate + CO2 (R00261, EC 4.1.1.15). Catalysed by glutamate decarboxylase: gadB (ERS445057_01224).
  L-Glutamate <=> Ammonia + 2-Oxoglutarate. L-Glutamate + NAD+ + H2O <=> 2-Oxoglutarate + Ammonia + NADH + H+ (R00243, EC 1.4.1.2). Catalysed by glutamate dehydrogenase: ERS445057_01812.
  L-Glutamate => L-Glutamine. ATP + L-Glutamate + Ammonia <=> ADP + Orthophosphate + L-Glutamine (R00253, EC 6.3.1.2). Catalysed by glutamine synthetase: glnA (ERS445057_00909).
  L-Glutamine => Ammonia + L-Glutamate. L-Glutamine + H2O <=> L-Glutamate + Ammonia (R00256, EC 3.5.1.2, 6.3.5.5). Catalysed by glutaminase: glsA (ERS445057_02020); carbamoyl-phosphate synthase large subunit: carB (ERS445057_01924); carbamoyl-phosphate synthase small subunit: carA (ERS445057_01925).
  L-Glutamine => Carbamoyl phosphate. 2 ATP + L-Glutamine + HCO3- + H2O <=> 2 ADP + Orthophosphate + L-Glutamate + Carbamoyl phosphate (R00575, EC 6.3.5.5). Catalysed by carbamoyl-phosphate synthase large subunit: carB; carbamoyl-phosphate synthase small subunit: carA.
  L-Glutamine => D-Glucosamine 6-phosphate. L-Glutamine + D-Fructose 6-phosphate <=> L-Glutamate + D-Glucosamine 6-phosphate (R00768, EC 2.6.1.16). Catalysed by glutamine---fructose-6-phosphate transaminase (isomerizing): glmS (ERS445057_01844).
  L-Glutamine => 5-Phosphoribosylamine. 5-Phosphoribosylamine + Diphosphate + L-Glutamate <=> L-Glutamine + 5-Phospho-alpha-D-ribose 1-diphosphate + H2O (R01072, EC 2.4.2.14). Catalysed by amidophosphoribosyltransferase: purF (ERS445057_01244).
  L-Aspartate <=> Oxaloacetate. L-Aspartate + 2-Oxoglutarate <=> Oxaloacetate + L-Glutamate (R00355, EC 2.6.1.1). Catalysed by aspartate aminotransferase: ERS445057_01044.
  L-Aspartate => Oxaloacetate. L-Aspartate + H2O + Oxygen <=> Oxaloacetate + Ammonia + Hydrogen peroxide (R00357, EC 1.4.3.16). Catalysed by L-aspartate oxidase: nadB (ERS445057_02377).
  L-Aspartate => L-Asparagine. ATP + L-Aspartate + Ammonia <=> AMP + Diphosphate + L-Asparagine (R00483, EC 6.3.1.1). Catalysed by aspartate--ammonia ligase: asnA (ERS445057_01442).
  L-Asparagine => L-Aspartate. L-Asparagine + H2O <=> L-Aspartate + Ammonia (R00485, EC 3.5.1.1). Catalysed by L-asparaginase: ansA (ERS445057_01466).
  L-Aspartate => N6-(1,2-Dicarboxyethyl)-AMP. GTP + IMP + L-Aspartate <=> GDP + Orthophosphate + N6-(1,2-Dicarboxyethyl)-AMP (R01135, EC 6.3.4.4). Catalysed by adenylosuccinate synthase: purA (ERS445057_00453).
  N6-(1,2-Dicarboxyethyl)-AMP => Fumarate. N6-(1,2-Dicarboxyethyl)-AMP <=> Fumarate + AMP (R01083, EC 4.3.2.2). Catalysed by adenylosuccinate lyase: purB (ERS445057_00830).
  L-Aspartate => N-Carbamoyl-L-aspartate. Carbamoyl phosphate + L-Aspartate <=> Orthophosphate + N-Carbamoyl-L-aspartate (R01397, EC 2.1.3.2). Catalysed by aspartate carbamoyltransferase catalytic subunit: pyrB (ERS445057_01927).

## Compounds on the reference map, across all species
Ammonia; Pyruvate; L-Glutamate; 2-Oxoglutarate; Oxaloacetate; L-Alanine; Succinate; L-Aspartate; L-Glutamine; Fumarate; L-Asparagine; Citrate; Carbamoyl phosphate; Succinate semialdehyde; 4-Aminobutanoate; D-Glucosamine 6-phosphate; D-Aspartate; N-Carbamoyl-L-aspartate; 2-Oxoglutaramate; N-Acetyl-L-aspartate; 2-Oxosuccinamate; 5-Phosphoribosylamine; N-(L-Arginino)succinate; N6-(1,2-Dicarboxyethyl)-AMP; (S)-1-Pyrroline-5-carboxylate; N-Acetylaspartylglutamate; beta-Citryl-L-glutamate; N-Acetylaspartylglutamylglutamate

This pathway is Alanine, aspartate and glutamate metabolism - Fusobacterium polymorphum.
KEGG pathway fpol00250
Class: Metabolism > Amino acid metabolism

## Related pathways
  Glycolysis / Gluconeogenesis; Citrate cycle (TCA cycle); Arginine biosynthesis; Purine metabolism; Pyrimidine metabolism; Glycine, serine and threonine metabolism; Monobactam biosynthesis; Lysine biosynthesis; Arginine and proline metabolism; Histidine metabolism; beta-Alanine metabolism; Cyanoamino acid metabolism; D-Amino acid metabolism; Glutathione metabolism; Amino sugar and nucleotide sugar metabolism; Pyruvate metabolism; Glyoxylate and dicarboxylate metabolism; Butanoate metabolism; C5-Branched dibasic acid metabolism; Nicotinate and nicotinamide metabolism; Pantothenate and CoA biosynthesis; Porphyrin metabolism; Nitrogen metabolism
